One subsystem of Bipolaris_sorokiniana_COBRApy_compatible (JorgeAEP/JorgeEspejel_MasterThesis), a genome-scale metabolic model of Bipolaris sorokiniana: 30 reactions and 71 genes.

reaction | equation | compartment | EC | gene rule | PMID
D-glucose:quinone 1-oxidoreductase | D-Glucose + Quinone <=> D-Glucono-1,5-lactone + Hydroquinone (C15603) | system | 1.1.5.9 | COCSADRAFT_89487 or COCSADRAFT_159314 or COCSADRAFT_41871 or XP_007700224.1 or XP_007694979.1 or COCSADRAFT_342138 or COCSADRAFT_166645 or COCSADRAFT_149856 or COCSADRAFT_38497 or COCSADRAFT_89072 or COCSADRAFT_41121 or XP_007704151.1 or XP_007704241.1 | -
D-glucono-1,5-lactone lactonohydrolase | H2O + D-Glucono-1,5-lactone <=> D-Gluconic acid | system | 3.1.1.17 | COCSADRAFT_310987 or COCSADRAFT_36796 or COCSADRAFT_37253 | -
ATP:D-gluconate 6-phosphotransferase | ATP + D-Gluconic acid <=> ADP + 6-Phospho-D-gluconate | system | 2.7.1.12 | COCSADRAFT_204393 | -
6-phospho-D-gluconate:NADP+ 2-oxidoreductase (decarboxylating) | NADP+ + 6-Phospho-D-gluconate <=> NADPH + CO2 + H+ + D-Ribulose 5-phosphate | system | 1.1.1.44, 1.1.1.351 | COCSADRAFT_34904 | -
D-ribose-5-phosphate aldose-ketose-isomerase | D-Ribose 5-phosphate <=> D-Ribulose 5-phosphate | system | 5.3.1.6 | COCSADRAFT_76898 or COCSADRAFT_359344 | -
D-ribulose-5-phosphate 3-epimerase | D-Ribulose 5-phosphate <=> D-Xylulose 5-phosphate | system | 5.1.3.1 | COCSADRAFT_38082 | -
D-fructose 6-phosphate:D-glyceraldehyde-3-phosphate glycolaldehyde transferase | D-Fructose 6-phosphate + D-Glyceraldehyde 3-phosphate <=> D-Xylulose 5-phosphate + D-Erythrose 4-phosphate | system | 2.2.1.1 | COCSADRAFT_36437 | -
D-xylulose 5-phosphate D-glyceraldehyde-3-phosphate-lyase (adding phosphate; acetyl-phosphate-forming) | Orthophosphate + D-Xylulose 5-phosphate => H2O + D-Glyceraldehyde 3-phosphate + Acetyl phosphate | system | 4.1.2.9 | COCSADRAFT_138253 or COCSADRAFT_87209 | -
D-glyceraldehyde 3-phosphate:NADP+ oxidoreductase | H2O + NADP+ + D-Glyceraldehyde 3-phosphate <=> NADPH + H+ + 3-Phospho-D-glycerate | system | 1.2.1.9, 1.2.1.90 | COCSADRAFT_159481 or COCSADRAFT_183174 or COCSADRAFT_128065 or COCSADRAFT_39894 or COCSADRAFT_126205 or COCSADRAFT_106262 or COCSADRAFT_151909 or COCSADRAFT_131094 | -
2-deoxy-D-ribose-5-phosphate acetaldehyde-lyase (D-glyceraldehyde-3-phosphate-forming) | 2-Deoxy-D-ribose 5-phosphate <=> Acetaldehyde + D-Glyceraldehyde 3-phosphate | system | 4.1.2.4 | COCSADRAFT_114770 | -
D-fructose-1,6-bisphosphate D-glyceraldehyde-3-phosphate-lyase (glycerone-phosphate-forming) | D-Fructose 1,6-bisphosphate <=> Glycerone phosphate + D-Glyceraldehyde 3-phosphate | system | 4.1.2.13 | COCSADRAFT_39837 or COCSADRAFT_35847 or COCSADRAFT_36944 | -
sedoheptulose-7-phosphate:D-glyceraldehyde-3-phosphate glycolaldehyde transferase | D-Glyceraldehyde 3-phosphate + Sedoheptulose 7-phosphate <=> D-Ribose 5-phosphate + D-Xylulose 5-phosphate | system | 2.2.1.1 | COCSADRAFT_36437 | -
ATP:D-ribose-5-phosphate diphosphotransferase | ATP + D-Ribose 5-phosphate <=> AMP + 5-Phospho-alpha-D-ribose 1-diphosphate | system | 2.7.6.1 | COCSADRAFT_77679 or COCSADRAFT_167009 or COCSADRAFT_38355 | -
ATP:D-ribose 5-phosphotransferase | ATP + D-Ribose <=> ADP + D-Ribose 5-phosphate | system | 2.7.1.15 | COCSADRAFT_285070 | -
D-ribose 1,5-phosphomutase | alpha-D-Ribose 1-phosphate <=> D-Ribose 5-phosphate | system | 5.4.2.2, 5.4.2.7 | COCSADRAFT_124799 or COCSADRAFT_35048 | -
sedoheptulose-7-phosphate:D-glyceraldehyde-3-phosphate glyceronetransferase | D-Glyceraldehyde 3-phosphate + Sedoheptulose 7-phosphate <=> D-Fructose 6-phosphate + D-Erythrose 4-phosphate | system | 2.2.1.2 | COCSADRAFT_37458 or COCSADRAFT_355248 | -
ATP:D-fructose-6-phosphate 1-phosphotransferase | ATP + D-Fructose 6-phosphate <=> ADP + D-Fructose 1,6-bisphosphate | system | 2.7.1.11 | COCSADRAFT_235998 | -
D-fructose-1,6-bisphosphate 1-phosphohydrolase | H2O + D-Fructose 1,6-bisphosphate <=> Orthophosphate + D-Fructose 6-phosphate | system | 3.1.3.11 | COCSADRAFT_108506 | -
alpha-D-glucose-6-phosphate aldose-ketose-isomerase | alpha-D-Glucose 6-phosphate <=> D-Fructose 6-phosphate | system | 5.3.1.9 | COCSADRAFT_36190 | -
6-phospho-D-gluconate:NAD+ 2-oxidoreductase (decarboxylating) | NAD+ + 6-Phospho-D-gluconate <=> NADH + CO2 + H+ + D-Ribulose 5-phosphate | system | 1.1.1.343, 1.1.1.351 | COCSADRAFT_34904 | -
6-phospho-D-glucono-1,5-lactone lactonohydrolase | H2O + D-Glucono-1,5-lactone 6-phosphate <=> 6-Phospho-D-gluconate | system | 3.1.1.31 | COCSADRAFT_34503 or COCSADRAFT_309177 | -
D-gluconate:NADP+ 2-oxidoreductase | NADP+ + D-Gluconic acid <=> NADPH + H+ + 2-Keto-D-gluconic acid | system | 1.1.1.215 | COCSADRAFT_39975 or COCSADRAFT_32351 or COCSADRAFT_197463 | -
beta-D-glucose:NAD+ 1-oxoreductase | NAD+ + beta-D-Glucose <=> NADH + H+ + D-Glucono-1,5-lactone | system | 1.1.1.47 | COCSADRAFT_34448 or COCSADRAFT_275042 or COCSADRAFT_33820 or COCSADRAFT_99488 or COCSADRAFT_180259 or COCSADRAFT_120964 or COCSADRAFT_32052 or COCSADRAFT_41505 or COCSADRAFT_40878 or COCSADRAFT_37812 or COCSADRAFT_167299 or COCSADRAFT_32158 or COCSADRAFT_182822 or COCSADRAFT_39046 or COCSADRAFT_21320 or COCSADRAFT_142026 or COCSADRAFT_40154 | -
beta-D-glucose:NADP+ 1-oxoreductase | NADP+ + beta-D-Glucose <=> NADPH + H+ + D-Glucono-1,5-lactone | system | 1.1.1.47 | COCSADRAFT_34448 or COCSADRAFT_275042 or COCSADRAFT_33820 or COCSADRAFT_99488 or COCSADRAFT_180259 or COCSADRAFT_120964 or COCSADRAFT_32052 or COCSADRAFT_41505 or COCSADRAFT_40878 or COCSADRAFT_37812 or COCSADRAFT_167299 or COCSADRAFT_32158 or COCSADRAFT_182822 or COCSADRAFT_39046 or COCSADRAFT_21320 or COCSADRAFT_142026 or COCSADRAFT_40154 | -
alpha-D-glucose 6-phosphate ketol-isomerase | alpha-D-Glucose 6-phosphate <=> beta-D-Glucose 6-phosphate | system | 5.1.3.15, 5.3.1.9 | COCSADRAFT_33251 or COCSADRAFT_36190 | -
beta-D-glucose-6-phosphate:NADP+ 1-oxoreductase | NADP+ + beta-D-Glucose 6-phosphate <=> NADPH + H+ + D-Glucono-1,5-lactone 6-phosphate | system | 1.1.1.49, 1.1.1.363 | COCSADRAFT_34503 | -
beta-D-glucose-6-phosphate:NAD+ 1-oxidoreductase | NAD+ + beta-D-Glucose 6-phosphate <=> NADH + H+ + D-Glucono-1,5-lactone 6-phosphate | system | 1.1.1.363, 1.1.1.388 | COCSADRAFT_34503 | -
2-deoxy-D-ribose 1-phosphate 1,5-phosphomutase | 2-Deoxy-D-ribose 1-phosphate <=> 2-Deoxy-D-ribose 5-phosphate | system | 5.4.2.7 | COCSADRAFT_35048 | -
ATP:2-deoxy-D-ribose 5-phosphotransferase | ADP + 2-Deoxy-D-ribose 5-phosphate <=> ATP + Deoxyribose | system | 2.7.1.15, 2.7.1.229 | COCSADRAFT_285070 | -
ATP:(R)-glycerate 2-phosphotransferase | ATP + D-Glycerate <=> ADP + 2-Phospho-D-glycerate | system | 2.7.1.165 | COCSADRAFT_257942 | -

Subsystem: Pentose phosphate pathway